Glycolysis in Acetilactobacillus jinshanensis

Class: Carbohydrate degradation. Proteins placed by automatic annotation (unreviewed entries).

Sub-pathway: D-glyceraldehyde 3-phosphate and glycerone phosphate from D-glucose
Step 2 of 4: glucose-6-phosphate isomerase (EC 5.3.1.9). Genes: pgi (ELX58_04780, A0A4P6ZM21)
  alpha-D-glucose 6-phosphate = beta-D-fructose 6-phosphate [RHEA:11816]

Sub-pathway: D-glyceraldehyde 3-phosphate from glycerone phosphate
Step 1 of 1: triose-phosphate isomerase (EC 5.3.1.1). Genes: ELX58_06755 (A0A4P6ZN23)
  D-glyceraldehyde 3-phosphate = dihydroxyacetone phosphate [RHEA:18585]

Sub-pathway: pyruvate from D-glyceraldehyde 3-phosphate
Step 2 of 5: phosphoglycerate kinase (EC 2.7.2.3). Genes: pgk (ELX58_06760, A0A4P6ZLQ3)
  (2R)-3-phosphoglycerate + ATP = (2R)-3-phospho-glyceroyl phosphate + ADP [RHEA:14801]
Step 3 of 5: phosphoglycerate mutase (2,3-diphosphoglycerate-dependent) (EC 5.4.2.11); phosphoglycerate mutase (2,3-diphosphoglycerate-independent) (EC 5.4.2.12). Genes: gpmA (ELX58_00655, A0A4P6ZJY7), gpmA (ELX58_07080, A0A4P6ZNW5)
  (2R)-2-phosphoglycerate = (2R)-3-phosphoglycerate [RHEA:15901]
Step 4 of 5: phosphopyruvate hydratase (EC 4.2.1.11). Genes: eno (ELX58_03840, A0A4P6ZLJ7)
  (2R)-2-phosphoglycerate = phosphoenolpyruvate + H2O [RHEA:10164]
Step 5 of 5: pyruvate kinase (EC 2.7.1.40). Genes: pyk (ELX58_02295, A0A4P6ZJS9), pyk (ELX58_06015, A0A4P6ZNA6)
  pyruvate + ATP = phosphoenolpyruvate + ADP + H(+) [RHEA:18157]
